Ergothioneine biosynthesis in Streptomyces spinoverrucosus

Class: Amino-acid biosynthesis. Proteins placed by automatic annotation (unreviewed entries).

Member: glutamate--cysteine ligase (EC 6.3.2.2). Genes: egtA (SSP24_04420, A0A4Y3V743)
  L-cysteine + L-glutamate + ATP = gamma-L-glutamyl-L-cysteine + ADP + phosphate + H(+) [RHEA:13285]
Member: L-histidine N(alpha)-methyltransferase (EC 2.1.1.44). Genes: egtD (SSP24_04450, A0A4Y3VAF0)
  L-histidine + 3 S-adenosyl-L-methionine = hercynine + 3 S-adenosyl-L-homocysteine + 3 H(+) [RHEA:38471]
Member: gamma-glutamyl hercynylcysteine S-oxide synthase (EC 1.14.99.50). Genes: egtB (SSP24_04430, A0A4Y3V9L1)
  gamma-L-glutamyl-L-cysteine + hercynine + O2 = gamma-L-glutamyl-hercynylcysteine S-oxide + H2O [RHEA:42672]
Member: gamma-glutamyl hercynylcysteine S-oxide hydrolase (EC 3.5.1.118). Genes: egtC (SSP24_04440, A0A4Y3VAS7)
  gamma-L-glutamyl-hercynylcysteine S-oxide + H2O = S-(hercyn-2-yl)-L-cysteine S-oxide + L-glutamate [RHEA:42684]
